Pathway: Tyrosine metabolism - Mucilaginibacter ginsenosidivorans
KEGG pathway mgin00350
Organism: Mucilaginibacter ginsenosidivorans (Prokaryotes > Bacteria > Bacteroidota > Mucilaginibacter)
The steps and any description are KEGG's general ones. This genome's genes are matched to them by orthology.
Class: Metabolism > Amino acid metabolism

[Tyrosine degradation, tyrosine => homogentisate (module M00044, partly present)]
Step 1: L-Tyrosine <=> 3-(4-Hydroxyphenyl)pyruvate. L-Tyrosine + 2-Oxoglutarate <=> 3-(4-Hydroxyphenyl)pyruvate + L-Glutamate (R00734, EC 2.6.1.1, 2.6.1.9). Catalysed by aspartate aminotransferase: FRZ54_01075, FRZ54_14495, FRZ54_19070; histidinol-phosphate aminotransferase: hisC (FRZ54_13710).
Step 2: 3-(4-Hydroxyphenyl)pyruvate => Homogentisate. 3-(4-Hydroxyphenyl)pyruvate + Oxygen <=> Homogentisate + CO2 (R02521, EC 1.13.11.27). Catalysed by 4-hydroxyphenylpyruvate dioxygenase: hppD (FRZ54_22305).
Step 3: Homogentisate => 4-Maleylacetoacetate. Homogentisate + Oxygen <=> 4-Maleylacetoacetate (R02519, EC 1.13.11.5). Catalysed by homogentisate 1,2-dioxygenase: FRZ54_22300.
Step 4: 4-Maleylacetoacetate => 4-Fumarylacetoacetate. Reaction R03181. No gene is listed for this step.
Step 5: 4-Fumarylacetoacetate => Acetoacetate + Fumarate. Acetoacetate + Fumarate <=> 4-Fumarylacetoacetate + H2O (R01364, EC 3.7.1.2). Catalysed by fumarylacetoacetate (FAA) hydrolase: FRZ54_22295.

[Further reactions]
  Tyramine => 4-Hydroxyphenylacetaldehyde. Tyramine + H2O + Oxygen <=> 4-Hydroxyphenylacetaldehyde + Ammonia + Hydrogen peroxide (R02382, EC 1.4.3.4). Catalysed by monoamine oxidase: FRZ54_14725.
  Succinate semialdehyde => Succinate. Succinate semialdehyde + NAD+ + H2O <=> Succinate + NADH + H+ (R00713, EC 1.2.1.16). Catalysed by succinate-semialdehyde dehydrogenase / glutarate-semialdehyde dehydrogenase: FRZ54_18270.
  Succinate semialdehyde => Succinate. Succinate semialdehyde + NADP+ + H2O <=> Succinate + NADPH + H+ (R00714, EC 1.2.1.16, 1.2.1.79). Catalysed by succinate-semialdehyde dehydrogenase / glutarate-semialdehyde dehydrogenase: FRZ54_18270.
  Dopamine => 3,4-Dihydroxyphenylacetaldehyde. Dopamine + H2O + Oxygen <=> 3,4-Dihydroxyphenylacetaldehyde + Ammonia + Hydrogen peroxide (R04300, EC 1.4.3.4). Catalysed by monoamine oxidase: FRZ54_14725.
  3-Methoxytyramine => 3-Methoxy-4-hydroxyphenylacetaldehyde. 3-Methoxytyramine + H2O + Oxygen <=> 3-Methoxy-4-hydroxyphenylacetaldehyde + Hydrogen peroxide + Ammonia (R04890, EC 1.4.3.4). Catalysed by monoamine oxidase: FRZ54_14725.
  L-Noradrenaline => 3,4-Dihydroxymandelaldehyde. L-Noradrenaline + H2O + Oxygen <=> 3,4-Dihydroxymandelaldehyde + Ammonia + Hydrogen peroxide (R02532, EC 1.4.3.4). Catalysed by monoamine oxidase: FRZ54_14725.
  L-Normetanephrine => 3-Methoxy-4-hydroxyphenylglycolaldehyde. L-Normetanephrine + H2O + Oxygen <=> 3-Methoxy-4-hydroxyphenylglycolaldehyde + Ammonia + Hydrogen peroxide (R04893, EC 1.4.3.4). Catalysed by monoamine oxidase: FRZ54_14725.
  L-Adrenaline => 3,4-Dihydroxymandelaldehyde. L-Adrenaline + H2O + Oxygen <=> 3,4-Dihydroxymandelaldehyde + Methylamine + Hydrogen peroxide (R02919, EC 1.4.3.4). Catalysed by monoamine oxidase: FRZ54_14725.
  L-Metanephrine => 3-Methoxy-4-hydroxyphenylglycolaldehyde. L-Metanephrine + H2O + Oxygen <=> 3-Methoxy-4-hydroxyphenylglycolaldehyde + Hydrogen peroxide + Methylamine (R04894, EC 1.4.3.4). Catalysed by monoamine oxidase: FRZ54_14725.
  3,4-Dihydroxyphenylethyleneglycol <=> 3,4-Dihydroxymandelaldehyde. 3,4-Dihydroxyphenylethyleneglycol + NAD+ <=> 3,4-Dihydroxymandelaldehyde + NADH + H+ (R04880, EC 1.1.1.1). Catalysed by alcohol dehydrogenase, propanol-preferring: FRZ54_05825.
